# Protein translocation > chloroplast > thylakoid membrane Tat translocation system > component cpTatC

Organism: Chlamydomonas reinhardtii
Source: MapMan bin assignment (PLAZA 5.0)

Genes assigned to this bin (1):
- CHLRE_03g145887v5 (uncharacterized protein)

Identifier: 23.1.6.1
Parent bin: Protein translocation > chloroplast > thylakoid membrane Tat translocation system
